# Nucleotide metabolism > purines > catabolism > allantoate amidohydrolase (AAH)

Organism: Solanum lycopersicum
Source: MapMan bin assignment (MapMan store resource 539)

Genes assigned to this bin (1):
- LOC101266592 (allantoate deiminase 2)

Identifier: 6.1.5.8
Parent bin: Nucleotide metabolism > purines > catabolism
